Glutathione metabolism in Psychrobacillus lasiicapitis

Class: Sulfur metabolism. Proteins placed by automatic annotation (unreviewed entries).

Member: glutathione gamma-glutamate hydrolase (EC 3.4.19.13); gamma-glutamyltransferase (EC 2.3.2.2). Genes: ggt (FG382_22000, A0A544SS35)
  glutathione + H2O = L-cysteinylglycine + L-glutamate [RHEA:28807]
  an S-substituted glutathione + H2O = an S-substituted L-cysteinylglycine + L-glutamate [RHEA:59468]
  an N-terminal (5-L-glutamyl)-[peptide] + an alpha-amino acid = 5-L-glutamyl amino acid + an N-terminal L-alpha-aminoacyl-[peptide] [RHEA:23904]
